# Phenylalanine, tyrosine and tryptophan biosynthesis - Streptomyces reticuli
KEGG pathway srw00400
Organism: Streptomyces reticuli (Prokaryotes > Bacteria > Actinomycetota > Streptomyces)
Derived from the reference map by orthology, which does not show that the pathway is active here.
Class: Metabolism > Amino acid metabolism

## Shikimate pathway, phosphoenolpyruvate + erythrose-4P => chorismate (module M00022, partly present)
Step 1: Phosphoenolpyruvate + D-Erythrose 4-phosphate => 2-Dehydro-3-deoxy-D-arabino-heptonate 7-phosphate. Phosphoenolpyruvate + D-Erythrose 4-phosphate + H2O <=> 2-Dehydro-3-deoxy-D-arabino-heptonate 7-phosphate + Orthophosphate (R01826, EC 2.5.1.54). Catalysed by 3-deoxy-7-phosphoheptulonate synthase: aroG (TUE45_00078), aroH_2 (TUE45_02648), aroH_3 (TUE45_06416).
Step 2: 2-Dehydro-3-deoxy-D-arabino-heptonate 7-phosphate => 3-Dehydroquinate. 2-Dehydro-3-deoxy-D-arabino-heptonate 7-phosphate <=> 3-Dehydroquinate + Orthophosphate (R03083, EC 4.2.3.4). Catalysed by 3-dehydroquinate synthase: aroB_2 (TUE45_01899).
Step 3: 3-Dehydroquinate <=> 3-Dehydroshikimate. 3-Dehydroquinate <=> 3-Dehydroshikimate + H2O (R03084, EC 4.2.1.10). Catalysed by 3-dehydroquinate dehydratase II: aroQ (TUE45_02460).
Step 4: 3-Dehydroshikimate <=> Shikimate. Reaction R02413. No gene is listed for this step.
Step 5: Shikimate => Shikimate 3-phosphate. ATP + Shikimate <=> ADP + Shikimate 3-phosphate (R02412, EC 2.7.1.71). Catalysed by shikimate kinase: aroK (TUE45_01900).
Step 6: Shikimate 3-phosphate <=> 5-O-(1-Carboxyvinyl)-3-phosphoshikimate. Phosphoenolpyruvate + Shikimate 3-phosphate <=> Orthophosphate + 5-O-(1-Carboxyvinyl)-3-phosphoshikimate (R03460, EC 2.5.1.19). Catalysed by 3-phosphoshikimate 1-carboxyvinyltransferase: aroA_1 (TUE45_03369), aroA_2 (TUE45_05732).
Step 7: 5-O-(1-Carboxyvinyl)-3-phosphoshikimate => Chorismate. 5-O-(1-Carboxyvinyl)-3-phosphoshikimate <=> Chorismate + Orthophosphate (R01714, EC 4.2.3.5). Catalysed by chorismate synthase: aroC (TUE45_01901).

## Tryptophan biosynthesis, chorismate => tryptophan (module M00023, partly present)
Step 1: Chorismate => Anthranilate. Chorismate + Ammonia <=> Anthranilate + Pyruvate + H2O (R00985, EC 4.1.3.27). Catalysed by anthranilate synthase component I: trpE_1 (TUE45_02569). Alternatively: Chorismate + L-Glutamine <=> Anthranilate + Pyruvate + L-Glutamate (R00986, EC 4.1.3.27). Catalysed by anthranilate synthase component I: trpE_1.
Step 2: Anthranilate <=> N-(5-Phospho-D-ribosyl)anthranilate. N-(5-Phospho-D-ribosyl)anthranilate + Diphosphate <=> Anthranilate + 5-Phospho-alpha-D-ribose 1-diphosphate (R01073, EC 2.4.2.18). Catalysed by anthranilate phosphoribosyltransferase: trpD_1 (TUE45_02674), trpD_2 (TUE45_06415).
Step 3: N-(5-Phospho-D-ribosyl)anthranilate <=> 1-(2-Carboxyphenylamino)-1-deoxy-D-ribulose 5-phosphate (R03509, EC 5.3.1.24). Catalysed by phosphoribosyl isomerase A: priA_2 (TUE45_02575).
Step 4: 1-(2-Carboxyphenylamino)-1-deoxy-D-ribulose 5-phosphate <=> Indoleglycerol phosphate. 1-(2-Carboxyphenylamino)-1-deoxy-D-ribulose 5-phosphate <=> Indoleglycerol phosphate + CO2 + H2O (R03508, EC 4.1.1.48). Catalysed by indole-3-glycerol phosphate synthase: trpC (TUE45_02565).
Step 5: Indoleglycerol phosphate <=> L-Tryptophan. L-Serine + Indoleglycerol phosphate <=> L-Tryptophan + D-Glyceraldehyde 3-phosphate + H2O (R02722, EC 4.2.1.20). Catalysed by tryptophan synthase alpha chain: trpA (TUE45_02563); tryptophan synthase beta chain: trpB (TUE45_02564).

## Phenylalanine biosynthesis, chorismate => phenylpyruvate => phenylalanine (module M00024, partly present)
Step 1: Chorismate <=> Prephenate (R01715, EC 5.4.99.5). Catalysed by chorismate mutase: tyrA (TUE45_02534); chorismate mutase: TUE45_05302; chorismate mutase: aroH_1 (TUE45_02232).
Step 2: Prephenate => Phenylpyruvate. Prephenate <=> Phenylpyruvate + H2O + CO2 (R01373, EC 4.2.1.51). Catalysed by prephenate dehydratase: pheA (TUE45_03754).
Step 3: Phenylpyruvate <=> L-Phenylalanine. L-Phenylalanine + 2-Oxoglutarate <=> Phenylpyruvate + L-Glutamate (R00694, EC 2.6.1.1, 2.6.1.9). Catalysed by aspartate aminotransferase: TUE45_05187, TUE45_06905; histidinol-phosphate aminotransferase: cobD_2 (TUE45_02338), hisC (TUE45_02579), pat_1 (TUE45_03773), hisC2 (TUE45_pSRc_0466).

## Tyrosine biosynthesis, chorismate => HPP => tyrosine (module M00025, partly present)
Step 1: Chorismate <=> Prephenate. Reaction R01715 (tyrA, TUE45_05302, aroH_1), as in step 1 of module M00024.
Step 2: Prephenate <=> 3-(4-Hydroxyphenyl)pyruvate. Prephenate + NAD+ <=> 3-(4-Hydroxyphenyl)pyruvate + CO2 + NADH + H+ (R01728, EC 1.3.1.12). Catalysed by prephenate dehydrogenase: TUE45_02231.
Step 3: 3-(4-Hydroxyphenyl)pyruvate <=> L-Tyrosine. L-Tyrosine + 2-Oxoglutarate <=> 3-(4-Hydroxyphenyl)pyruvate + L-Glutamate (R00734, EC 2.6.1.1, 2.6.1.9). Catalysed by aspartate aminotransferase: TUE45_05187, TUE45_06905; histidinol-phosphate aminotransferase: cobD_2, hisC, pat_1, hisC2.

## Further reactions
L-Arogenate => L-Phenylalanine. L-Arogenate <=> L-Phenylalanine + H2O + CO2 (R00691, EC 4.2.1.51). Catalysed by prephenate dehydratase: pheA.
Indoleglycerol phosphate <=> Indole. Indoleglycerol phosphate <=> Indole + D-Glyceraldehyde 3-phosphate (R02340, EC 4.2.1.20). Catalysed by tryptophan synthase alpha chain: trpA; tryptophan synthase beta chain: trpB.
Indole => L-Tryptophan. L-Serine + Indole <=> L-Tryptophan + H2O (R00674, EC 4.2.1.20). Catalysed by tryptophan synthase alpha chain: trpA; tryptophan synthase beta chain: trpB.
L-Phenylalanine => L-Tyrosine. Tetrahydrobiopterin + L-Phenylalanine + Oxygen <=> Dihydrobiopterin + L-Tyrosine + H2O (R01795, EC 1.14.16.1). Catalysed by phenylalanine-4-hydroxylase: phhA (TUE45_01125).
6-Deoxy-5-ketofructose 1-phosphate + L-Aspartate 4-semialdehyde => 2-Amino-3,7-dideoxy-D-threo-hept-6-ulosonic acid. L-Aspartate 4-semialdehyde + 6-Deoxy-5-ketofructose 1-phosphate <=> 2-Amino-3,7-dideoxy-D-threo-hept-6-ulosonic acid + Hydroxypyruvaldehyde phosphate (R08568, EC 2.2.1.10). Catalysed by fructose-bisphosphate aldolase / 2-amino-3,7-dideoxy-D-threo-hept-6-ulosonate synthase: lsrF (TUE45_01349).
